One subsystem of EMBL GEMs bacterium A52C2, a genome-scale metabolic model of bacterium A52C2: 17 reactions and 14 genes.
The model file names no subsystems; reactions are grouped by the subsystem or pathway that their identifiers have in BiGG, VMH, KEGG or MetaCyc, so a group may be only a fragment of its pathway.

reaction | equation | compartment | EC | gene rule | PMID
Homoserine O trans acetylase | Acetyl-CoA + L-Homoserine ⇌ CoA + O Acetyl L homoserine | cytosol | 2.3.1.31 | WP_092495453.1 or (WP_092496510.1 and WP_092496511.1) | -
O acetylhomoserine  thiol  lyase | Hydrogen sulfide + O Acetyl L homoserine → Acetate + H+ + L-Homocysteine | cytosol | 2.5.1.49 | WP_092495453.1 or WP_092496270.1 | -
Adenosylhomocysteinase | S-Adenosyl-L-homocysteine + H2O ⇌ Adenosine + L-Homocysteine | cytosol | 3.3.1.1 | WP_092496214.1 | -
Methionine synthase | 5-Methyltetrahydrofolate + L-Homocysteine → H+ + L-Methionine + 5,6,7,8-Tetrahydrofolate | cytosol | 2.1.1.13 | WP_092496196.1 | -
Methionine adenosyltransferase | ATP + H2O + L-Methionine → S-Adenosyl-L-methionine + Phosphate + Diphosphate | cytosol | 2.5.1.6 | WP_092499579.1 | -
Cytosine 5 methyltransferase | S-Adenosyl-L-methionine + Cytosine ⇌ S-Adenosyl-L-homocysteine + H+ + 5-Methylcytosine | cytosol | 2.1.1.37 | WP_092496156.1 | -
Methionine oxidation (spontaneous) | Hydrogen peroxide + L-Methionine → H2O + L-Methionine Sulfoxide | cytosol | - | none (spontaneous) | -
L-methionine-S-oxide reductase | L-Methionine Sulfoxide + Reduced thioredoxin → H2O + L-Methionine + Oxidized thioredoxin | cytosol | 1.8.4.14 | WP_092496089.1 or (WP_092496209.1 and WP_092496616.1) or (WP_092496274.1 and WP_092496616.1) | -
Methionine oxidation 2 (spontaneous) | Hydrogen peroxide + L-Methionine → H2O + L-methionine-R-sulfoxide | cytosol | - | none (spontaneous) | -
L-methionine-R-sulfoxide reductase | L-methionine-R-sulfoxide + Reduced thioredoxin → H2O + L-Methionine + Oxidized thioredoxin | cytosol | 1.8.4.14 | WP_092496089.1 or WP_092498191.1 or (WP_092496209.1 and WP_092498191.1) or (WP_092496274.1 and WP_092498191.1) | -
METS | 5-Methyltetrahydrofolate + L-Homocysteine → L-Methionine + 5,6,7,8-Tetrahydrofolate | cytosol | 2.1.1.13 | WP_092496196.1 | -
Metb1 | L-Cysteine + O Acetyl L homoserine → Acetate + L-Cystathionine + H+ | cytosol | 2.5.1.48 | WP_092496270.1 | -
Cystathionine b-lyase | L-Cystathionine + H2O → L-Homocysteine + Ammonium + Pyruvate | cytosol | 4.4.1.8 | WP_092495346.1 | -
Homoserine O-succinyltransferase | L-Homoserine + Succinyl-CoA → CoA + O-Succinyl-L-homoserine | cytosol | 2.3.1.46 | - | -
O-succinylhomoserine lyase (L-cysteine) | L-Cysteine + O-Succinyl-L-homoserine → L-Cystathionine + H+ + Succinate | cytosol | 2.5.1.48 | WP_092495453.1 or WP_092496270.1 | -
O-succinylhomoserine lyase (H2S) | Hydrogen sulfide + O-Succinyl-L-homoserine → H+ + L-Homocysteine + Succinate | cytosol | 2.5.1.48 | WP_092495453.1 or WP_092496270.1 | -
O succinylhomoserine lyase  elimination   reversible | H2O + O-Succinyl-L-homoserine → 2-Oxobutanoate + H+ + Ammonium + Succinate | cytosol | 4.2.99.9 | WP_092496270.1 | -

Subsystem: Methionine Metabolism